Glycerol degradation via glycerol kinase pathway in Saccharomonospora marina XMU15

Class: Polyol metabolism. Proteins placed by automatic annotation (unreviewed entries).

Sub-pathway: sn-glycerol 3-phosphate from glycerol
Step 1 of 1: glycerol kinase (EC 2.7.1.30). Genes: glpK (SacmaDRAFT_0868, H5X959)
  glycerol + ATP = sn-glycerol 3-phosphate + ADP + H(+) [RHEA:21644]
